MapMan bin: Lipid metabolism > fatty acid biosynthesis > fatty acid desaturation > electron supply
Species: Micromonas commoda
Database: MapMan bin assignment (PLAZA 5.0)
Identifier: 5.1.7.1
Parent bin: Lipid metabolism > fatty acid biosynthesis > fatty acid desaturation
Child terms with annotated genes: Lipid metabolism > fatty acid biosynthesis > fatty acid desaturation > electron supply > cytochrome electron shuttle hemoprotein (Cyt-b5) (1)

Lipid metabolism > fatty acid biosynthesis > fatty acid desaturation > electron supply > cytochrome electron shuttle hemoprotein (Cyt-b5) (1):
- MCO04G170
